L-serine biosynthesis in Flavivirga eckloniae

Class: Amino-acid biosynthesis. Proteins placed by automatic annotation (unreviewed entries).

Sub-pathway: L-serine from 3-phospho-D-glycerate
Step 2 of 3: phosphoserine transaminase (EC 2.6.1.52). Genes: serC (C1H87_03320, A0A2K9PL95)
  O-phospho-L-serine + 2-oxoglutarate = 3-phosphooxypyruvate + L-glutamate [RHEA:14329]
  4-(phosphooxy)-L-threonine + 2-oxoglutarate = (R)-3-hydroxy-2-oxo-4-phosphooxybutanoate + L-glutamate [RHEA:16573]
Step 3 of 3: phosphoserine phosphatase (EC 3.1.3.3). Genes: serB (C1H87_22765, A0A2K9PWE8)
  O-phospho-L-serine + H2O = L-serine + phosphate [RHEA:21208]
  O-phospho-D-serine + H2O = D-serine + phosphate [RHEA:24873]
